Pectin degradation in Lasiodiplodia theobromae

Class: Glycan metabolism. Proteins placed by automatic annotation (unreviewed entries).

Sub-pathway: 2-dehydro-3-deoxy-D-gluconate from pectin
Step 1 of 5: pectinesterase (EC 3.1.1.11). Genes: pme1_0 (DBV05_g12002, A0A5N5CVE8), pme1_1 (DBV05_g9843, A0A5N5D1R9), pmeA_1 (DBV05_g6953, A0A5N5DAE2), pmeA_0 (DBV05_g5540, A0A5N5DDN2)
  [(1->4)-alpha-D-galacturonosyl methyl ester](n) + n H2O = [(1->4)-alpha-D-galacturonosyl](n) + n methanol + n H(+) [RHEA:22380]

Not placed at a step:
Other members. Genes: PME33 (DBV05_g5398, A0A5N5DDP5)
